XMP biosynthesis via de novo pathway in Pontibacter indicus

Class: Purine metabolism. Proteins placed by automatic annotation (unreviewed entries).

Sub-pathway: XMP from IMP
Step 1 of 1: IMP dehydrogenase (EC 1.1.1.205). Genes: guaB (SAMN05444128_2555, A0A1R3XJ95)
  IMP + NAD(+) + H2O = XMP + NADH + H(+) [RHEA:11708]
